IMP biosynthesis via de novo pathway in Roseivirga spongicola

Class: Purine metabolism. Proteins placed by automatic annotation (unreviewed entries).

Sub-pathway: IMP from 5-formamido-1-(5-phospho-D-ribosyl)imidazole-4-carboxamide
Step 1 of 1: IMP cyclohydrolase (EC 3.5.4.10); phosphoribosylaminoimidazolecarboxamide formyltransferase (EC 2.1.2.3). Genes: purH (AWW68_05195, A0A150XHJ4)
  IMP + H2O = 5-formamido-1-(5-phospho-D-ribosyl)imidazole-4-carboxamide [RHEA:18445]
  (6R)-10-formyltetrahydrofolate + 5-amino-1-(5-phospho-beta-D-ribosyl)imidazole-4-carboxamide = 5-formamido-1-(5-phospho-D-ribosyl)imidazole-4-carboxamide + (6S)-5,6,7,8-tetrahydrofolate [RHEA:22192]

Sub-pathway: N(1)-(5-phospho-D-ribosyl)glycinamide from 5-phospho-alpha-D-ribose 1-diphosphate
Step 2 of 2: phosphoribosylamine--glycine ligase (EC 6.3.4.13). Genes: purD (AWW68_06200, A0A150XI63)
  5-phospho-beta-D-ribosylamine + glycine + ATP = N(1)-(5-phospho-beta-D-ribosyl)glycinamide + ADP + phosphate + H(+) [RHEA:17453]

Sub-pathway: N(2)-formyl-N(1)-(5-phospho-D-ribosyl)glycinamide from N(1)-(5-phospho-D-ribosyl)glycinamide (10-formyl THF route)
Step 1 of 1: phosphoribosylglycinamide formyltransferase 1 (EC 2.1.2.2). Genes: purN (AWW68_05200, A0A150XHI4)
  N(1)-(5-phospho-beta-D-ribosyl)glycinamide + (6R)-10-formyltetrahydrofolate = N(2)-formyl-N(1)-(5-phospho-beta-D-ribosyl)glycinamide + (6S)-5,6,7,8-tetrahydrofolate + H(+) [RHEA:15053]

Sub-pathway: 5-amino-1-(5-phospho-D-ribosyl)imidazole from N(2)-formyl-N(1)-(5-phospho-D-ribosyl)glycinamide
Step 1 of 2: phosphoribosylformylglycinamidine synthase (EC 6.3.5.3). Genes: purL (AWW68_08870, A0A150XB28)
  N(2)-formyl-N(1)-(5-phospho-beta-D-ribosyl)glycinamide + L-glutamine + ATP + H2O = 2-formamido-N(1)-(5-O-phospho-beta-D-ribosyl)acetamidine + L-glutamate + ADP + phosphate + H(+) [RHEA:17129]

Sub-pathway: 5-amino-1-(5-phospho-D-ribosyl)imidazole-4-carboxylate from 5-amino-1-(5-phospho-D-ribosyl)imidazole (N5-CAIR route)
Step 1 of 2: 5-(carboxyamino)imidazole ribonucleotide synthase (EC 6.3.4.18). Genes: purK (AWW68_02215, A0A150XFX2)
  5-amino-1-(5-phospho-beta-D-ribosyl)imidazole + hydrogencarbonate + ATP = 5-carboxyamino-1-(5-phospho-D-ribosyl)imidazole + ADP + phosphate + 2 H(+) [RHEA:19317]
Step 2 of 2: 5-(carboxyamino)imidazole ribonucleotide mutase (EC 5.4.99.18). Genes: purE (AWW68_02220, A0A150XFV8)
  5-carboxyamino-1-(5-phospho-D-ribosyl)imidazole + H(+) = 5-amino-1-(5-phospho-D-ribosyl)imidazole-4-carboxylate [RHEA:13193]

Sub-pathway: 5-amino-1-(5-phospho-D-ribosyl)imidazole-4-carboxamide from 5-amino-1-(5-phospho-D-ribosyl)imidazole-4-carboxylate
Step 1 of 2: phosphoribosylaminoimidazolesuccinocarboxamide synthase (EC 6.3.2.6). Genes: purC (AWW68_09995, A0A150XBS0)
  5-amino-1-(5-phospho-D-ribosyl)imidazole-4-carboxylate + L-aspartate + ATP = (2S)-2-[5-amino-1-(5-phospho-beta-D-ribosyl)imidazole-4-carboxamido]succinate + ADP + phosphate + 2 H(+) [RHEA:22628]
Step 2 of 2: adenylosuccinate lyase (EC 4.3.2.2). Genes: AWW68_19285 (A0A150XDS4)
  (2S)-2-[5-amino-1-(5-phospho-beta-D-ribosyl)imidazole-4-carboxamido]succinate = 5-amino-1-(5-phospho-beta-D-ribosyl)imidazole-4-carboxamide + fumarate [RHEA:23920]
  N(6)-(1,2-dicarboxyethyl)-AMP = fumarate + AMP [RHEA:16853]

Not placed at a step:
Other members. Genes: AWW68_04910 (A0A150XHD0)
